Organism: Maribacter caenipelagi. Proteins placed by automatic annotation (unreviewed entries).

Sub-pathway: 1-deoxy-D-xylulose 5-phosphate from D-glyceraldehyde 3-phosphate and pyruvate
Step 1 of 1: 1-deoxy-D-xylulose-5-phosphate synthase (EC 2.2.1.7). Genes: dxs (DFQ03_0545, A0A4R7DER8)
  D-glyceraldehyde 3-phosphate + pyruvate + H(+) = 1-deoxy-D-xylulose 5-phosphate + CO2 [RHEA:12605]

Pathway: 1-deoxy-D-xylulose 5-phosphate biosynthesis (metabolic intermediate biosynthesis) in Maribacter caenipelagi.
